AGORA2 Pelomonas saccharophila DSM 654: Reactions with no subsystem
Organism: Pelomonas saccharophila DSM 654
1 reaction.

reaction | equation | compartment | EC | gene rule | PMID
bio1 | 0.0030965 10-Formyltetrahydrofolate + 0.0030965 2-Demethylmenaquinone 8 + 0.0030965 5-Methyltetrahydrofolate + 0.0030965 acyl carrier protein + 0.025011 Peptidoglycan polymer (n subunits) + 0.0030965 Adenosylcobalamin + 0.42793 L-alanine + 0.0030965 S-Adenosyl-L-methionine + 0.2467 L-arginine + 0.20083 L-asparagine + 0.20083 L-aspartate + 40.1102 ATP + 0.0030965 calcium(2+) + 0.0030965 Chloride + 0.010648 cardiolipin (tetraoctadecanoyl, n-C18:0) + 0.010648 cardiolipin (14-methyl-hexadecanoyl, anteiso-C17) + 0.010648 cardiolipin (15-methyl-hexadecanoyl, iso-C17) + 0.0030965 CoA + 0.0030965 Co2+ + 0.025011 core oligosaccharide lipid A + 0.084104 CTP + 0.0030965 Cu2+ + 0.076147 L-cysteine + 0.0099514 dATP + 0.022084 dCTP + 0.022084 dGTP + DNA replication + 0.02504 dTDP-L-rhamnose + 0.0099514 dTTP + 0.0030965 FAD + 0.0030965 Fe2+ + 0.0030965 Fe3+ + 0.21909 L-glutamine + 0.21909 L-glutamate + 0.50987 Glycine + 0.0030965 Reduced glutathione + 0.13541 GTP + 35.5403 H2O + 0.079264 L-histidine + 0.2418 L-isoleucine + 0.0030965 potassium + 0.02504 KDO(2)-lipid IV(A) with laurate + 0.37539 L-leucine + 0.28544 L-lysine + 0.1278 L-methionine + 0.0030965 magnesium + 0.0030965 Mn2+ + 0.0030965 Menaquinone 8 + 0.0030965 NAD+ + 0.0030965 NADP+ + 0.010648 phosphatidylethanolamine (dioctadecanoyl, n-C18:0) + 0.010648 Phosphatidylethanolamine (14-methyl-hexadecanoyl, anteiso-C17) + 0.010648 Phosphatidylethanolamine (15-methyl-hexadecanoyl, iso-C17) + 0.010648 Phosphatidylglycerol (dioctadecanoyl, n-C18:0) + 0.010648 Phosphatidylglycerol (14-methyl-hexadecanoyl, anteiso-C17) + 0.010648 Phosphatidylglycerol (15-methyl-hexadecanoyl, iso-C17) + 0.15452 L-phenylalanine + 0.0030965 Protoheme + 0.18435 L-proline + Protein biosynthesis + 0.0030965 Putrescine + 0.0030965 Pyridoxal 5-phosphate + 0.0030965 Ubiquinone-8 + 0.0030965 Riboflavin + RNA transcription + 0.17946 L-serine + 0.0030965 Siroheme + 0.0030965 sulfate + 0.0030965 Spermidine + 0.0030965 5,6,7,8-Tetrahydrofolate + 0.0030965 Thiamine diphosphate + 0.21107 L-threonine + 0.047202 L-tryptophan + 0.12068 L-tyrosine + 0.025011 Undecaprenyl diphosphate + 0.090832 UTP + 0.35223 L-valine + 0.0030965 Zinc => 0.025011 Peptidoglycan polymer (n-1 subunits) + 40 ADP + 0.0030965 apoprotein + Produced biomass + 0.0030965 Cobinamide + 0.0030965 5,6-Dimethylbenzimidazole + 40 H+ + 39.9969 phosphate + 0.48459 Diphosphate | cytoplasm | - | - | -